Organism: Mycobacterium intracellulare ATCC 13950. Proteins placed by automatic annotation (unreviewed entries).

Sub-pathway: NH(3) and pyruvate from L-alanine
Step 1 of 1: alanine dehydrogenase (EC 1.4.1.1). Genes: OCU_35040 (H8IWT7)
  L-alanine + NAD(+) + H2O = pyruvate + NH4(+) + NADH + H(+) [RHEA:18405]

Pathway: L-alanine degradation via dehydrogenase pathway (amino-acid degradation) in Mycobacterium intracellulare ATCC 13950.
